# Apoptosis - Monopterus albus (swamp eel)
KEGG pathway malb04210
Organism: Monopterus albus (swamp eel) (Eukaryotes > Animals > Fishes > other Teleostei)
Projected from a reference pathway through KEGG orthologs, so not all of it need apply to this organism.
Class: Cellular Processes > Cell growth and death

Apoptosis is a genetically programmed process for the elimination of damaged or redundant cells by activation of caspases (aspartate-specific cysteine proteases). The onset of apoptosis is controlled by numerous interrelating processes. The 'extrinsic' pathway involves stimulation of members of the tumor necrosis factor (TNF) receptor subfamily, such as TNFRI, CD95/Fas or TRAILR (death receptors), located at the cell surface, by their specific ligands, such as TNF-alpha, FasL or TRAIL, respectively. The 'intrinsic' pathway is activated mainly by non-receptor stimuli, such as DNA damage, ER stress, metabolic stress, UV radiation or growth-factor deprivation. The central event in the 'intrinsic' pathway is the mitochondrial outer membrane permeabilization (MOMP), which leads to the release of cytochrome c. These two pathways converge at the level of effector caspases, such as caspase-3 and caspase-7. The third major pathway is initiated by the constituents of cytotoxic granules (e.g. Perforin and Granzyme B) that are released by CTLs (cytotoxic T-cells) and NK (natural killer) cells. Granzyme B, similarly to the caspases, cleaves its substrates after aspartic acid residues, suggesting that this protease has the ability to activate members of the caspase family directly. It is the balance between the pro-apoptotic and anti-apoptotic signals that eventually determines whether cells will undergo apoptosis, survive or proliferate. TNF family of ligands activates anti-apoptotic or cell-survival signals as well as apoptotic signals. NGF and Interleukin-3 promotes the survival, proliferation and differentiation of neurons or hematopoietic cells, respectively. Withdrawal of these growth factors leads to cell death, as described above.

Interactions and regulation (reference wiring, genes placed by orthology):
- tnfsf10/109969628 [TNFSF10] activates hdr/109969775 [TNFRSF10A_B].
- hdr/109969775 [TNFRSF10A_B] activates fadd.
- fadd activates casp10 and 109958095 [CASP10].
- 109958095 [CASP10] activates bida.
- casp10 activates casp6, casp3b/casp3a, casp7/109951188 [CASP7] and bida.
- casp6 inhibits lmna group (lmna, lmnb2, lmnb1, lmnl3, 109958689 [LMNA]) and actb1/actb2.
- casp7/109951188 [CASP7] inhibits parp1 group (parp1, parp2, parp3, parp4) and actb1/actb2.
- casp3b/casp3a inhibits sptan1, parp1 group, dffa and actb1/actb2.
- cd40lg/faslg activates 109960379 [TNFRSF6].
- 109960379 [TNFRSF6] activates fadd and daxx.
- daxx activates map3k5/109954686 [MAP3K5].
- map3k5/109954686 [MAP3K5] activates mapk8a group (mapk8a, mapk9, mapk8b, mapk10) by phosphorylation.
- mapk8a group inhibits bcl2l1/109956293 [BCL2L1] and bcl2b by phosphorylation.
- mapk8a group activates bida.
- mapk8a group activates badb, jun and fosaa/fosab/109970022 [FOS] by phosphorylation.
- badb inhibits bcl2b.
- bcl2b inhibits bax/109967870 [BAX]/109973692 [BAX].
- bcl2l1/109956293 [BCL2L1] inhibits bax/109967870 [BAX]/109973692 [BAX].
- fosaa/fosab/109970022 [FOS] induces expression of tp53, 109960379 [TNFRSF6], cd40lg/faslg and bcl2l11.
- jun induces expression of tp53, 109960379 [TNFRSF6], cd40lg/faslg and bcl2l11.
- cflarb inhibits casp10 and 109958095 [CASP10].
- The complex of traf2a/traf2b/109969783 [TRAF2] + ern2/ern1 activates map3k5/109954686 [MAP3K5].
- eif2ak3 activates eif2s1b by phosphorylation.
- eif2s1b activates atf4a/atf4b.
- atf4a/atf4b induces expression of ddit3.
- ddit3 indirectly inhibits bcl2l1/109956293 [BCL2L1] and bcl2b.
- Calcium cation activates capn1a group (capn1a, capn1, capn2l, capn8, 109971825 [CAPN1], 109973686 [CAPN1], 109960723 [CAPN2], 109971826 [CAPN2]).
- 109966998 [GZMB] group (109966998 [GZMB], 109962015 [GZMB], 109962083 [GZMB], 109962084 [GZMB], 109966997 [GZMB], 109957168 [GZMB]) inhibits 109964366 [TUBA] group (109964366 [TUBA], 109964367 [TUBA], 109964369 [TUBA], 109960573 [TUBA], 109952579 [TUBA], 109952595 [TUBA], 109952596 [TUBA], 109955658 [TUBA], 109951220 [TUBA], 109975055 [TUBA]), mcl1b, lmna group, parp1 group and dffa.
- 109966998 [GZMB] group activates casp3b/casp3a, casp7/109951188 [CASP7], casp10 and bida.
- 109974719 [TNF] activates tnfrsf1a/109972122 [TNFRSF1A].
- tnfrsf1a/109972122 [TNFRSF1A] activates the complex of fadd + tradd and the complex of traf2a/traf2b/109969783 [TRAF2] + ripk1l + tradd.
- The complex of fadd + tradd activates casp10 and 109958095 [CASP10].
- traf2a/traf2b/109969783 [TRAF2] activates dab2ip/109957408 [DAB2IP] and map3k14a/map3k14b.
- dab2ip/109957408 [DAB2IP] activates map3k5/109954686 [MAP3K5].
- map3k14a/map3k14b activates kctd2 group (kctd2, ikbkb, ikbkg, 109961044 [IKBKA]) by phosphorylation.
- kctd2 group activates nfkbiab/109969835 [NFKBIA] by phosphorylation.
- nfkbiab/109969835 [NFKBIA] dissociates from nfkb1/rela.
- nfkb1/rela induces expression of ptpn13, cflarb, birc2 group (birc2, xiap, birc5a, birc5b, 109955160 [XIAP]), gadd45ga group (gadd45ga, gadd45b, gadd45aa, gadd45ab, 109952067 [GADD45], 109954145 [GADD45], 109973653 [GADD45], 109973654 [GADD45]), traf2a/traf2b/109969783 [TRAF2] and bcl2l1/109956293 [BCL2L1].
- The complex of casp2 + pidd1 activates bida.
- ctsbb group (ctsbb, ctsba, ctsc, napsa, ctsd, ctsf, ctsh, cts12, ctsl.1, ctso, ctsz, 109968905 [CTSK], 109968961 [CTSK], 109951416 [CTSL], 109951423 [CTSL], 109951424 [CTSL], 109951139 [CTSL], 109968960 [CTSS], 109955289 [CTSZ], 109972033 [CTSZ]) inhibits bcl2l1/109956293 [BCL2L1], bcl2b and birc2 group.
- ctsbb group activates bida.
- birc2 group inhibits casp9, casp3b/casp3a and casp7/109951188 [CASP7].
- casp9 inhibits parp1 group.
- casp9 activates casp6, casp3b/casp3a and casp7/109951188 [CASP7].
- mcl1b inhibits bcl2l11.
- bcl2l11 inhibits bcl2l1/109956293 [BCL2L1] and bcl2b.
- bcl2l11 activates bax/109967870 [BAX]/109973692 [BAX].
- 109953201 [DIABLO]/109969732 [DIABLO] inhibits birc2 group.
- septin4b inhibits birc2 group.
- 109955094 [HTRA2] inhibits birc2 group.
- atm activates tp53 by phosphorylation.
- tp53 induces expression of bax/109967870 [BAX]/109973692 [BAX], pidd1, bida, apaf1, 109960379 [TNFRSF6] and hdr/109969775 [TNFRSF10A_B].
- cycsb/109954440 [CYC]/109958102 [CYC] activates casp9.
- cycsb/109954440 [CYC]/109958102 [CYC] binds apaf1.
- apaf1 activates casp9.
- ngfb/ngfa activates ntrk1.
- ntrk1 indirectly activates pik3cb group (pik3cb, pik3ca, pik3cd, pik3r3b, pik3r2, pik3r1, 109974067 [PIK3CA_B_D], 109957384 [PIK3R1_2_3], 109970672 [PIK3R1_2_3], 109966856 [PIK3R1_2_3]) and hrasa/kras/109958833 [KRAS].
- hrasa/kras/109958833 [KRAS] activates raf1a.
- raf1a activates map2k1/map2k2a/109967020 [MAP2K2] by phosphorylation.
- map2k1/map2k2a/109967020 [MAP2K2] activates mapk3/mapk1 by phosphorylation.
- mapk3/mapk1 indirectly induces expression of bcl2b.
- pik3cb group activates Phosphatidylinositol-3,4,5-trisphosphate.
- Phosphatidylinositol-3,4,5-trisphosphate activates pdpk1b.
- pdpk1b activates akt3a group (akt3a, akt2, akt3b, akt1, 109972703 [AKT]) by phosphorylation.
- akt3a group inhibits badb by phosphorylation.
- akt3a group activates kctd2 group by phosphorylation.
- csf2rb activates hrasa/kras/109958833 [KRAS].
- csf2rb indirectly activates pik3cb group.

Genes:
- tnfsf10 (109959445): tumor necrosis factor ligand superfamily member 10-like [K04721]
- 109969628: tumor necrosis factor ligand superfamily member 10-like [K04721]
- hdr (109959755): tumor necrosis factor receptor superfamily member 10A/B [K04722]
- 109969775: tumor necrosis factor receptor superfamily member 10A/B [K04722]
- cd40lg (109955330): tumor necrosis factor ligand superfamily member 6-like [K04389]
- faslg (109952425): tumor necrosis factor ligand superfamily member 6-like [K04389]
- 109960379: tumor necrosis factor receptor superfamily member 6 [K04390]
- fadd (109967863): FAS-associated death domain protein [K02373]
- 109974719: tumor necrosis factor-like [K03156]
- tnfrsf1a (109966194): tumor necrosis factor receptor superfamily member 1A [K03158]
- 109972122: tumor necrosis factor receptor superfamily member 1A-like isoform X1 [K03158]
- tradd (109965769): tumor necrosis factor receptor type 1-associated DEATH domain protein [K03171]
- cflarb (109957132): CASP8 and FADD-like apoptosis regulator [K04724]
- casp10 (109958094): caspase-8-like isoform X1 [K04398; EC 3.4.22.61]
- 109958095: caspase-10-like isoform X1 [K04400; EC 3.4.22.63]
- casp6 (109955561): caspase-6 [K04396; EC 3.4.22.59]
- casp3b (109957512): caspase-3 isoform X1 [K02187; EC 3.4.22.56]
- casp3a (109972113): caspase-3-like [K02187; EC 3.4.22.56]
- casp7 (109963005): caspase-7 [K04397; EC 3.4.22.60]
- 109951188: caspase-3-like [K04397; EC 3.4.22.60]
- bida (109961799): BH3 interacting domain death agonist [K04726]
- bax (109964251): apoptosis regulator BAX [K02159]
- 109967870: apoptosis regulator BAX-like [K02159]
- 109973692: apoptosis regulator BAX-like [K02159]
- 109953201: diablo homolog, mitochondrial-like isoform X1 [K10522]
- 109969732: diablo homolog, mitochondrial-like [K10522]
- septin4b (109960219): septin-5-like [K16943]
- 109955094: serine protease HTRA2, mitochondrial-like [K08669; EC 3.4.21.108]
- 109954440: cytochrome c [K08738]
- cycsb (109952284): cytochrome c [K08738]
- 109958102: cytochrome c [K08738]
- apaf1 (109959862): apoptotic protease-activating factor 1 isoform X1 [K02084]
- casp9 (109967174): caspase-9 [K04399; EC 3.4.22.62]
- 109963196: LOW QUALITY PROTEIN: perforin-1-like [K07818]
- 109961557: perforin-1-like [K07818]
- 109954040: perforin-1-like [K07818]
- 109957938: perforin-1-like [K07818]
- 109973287: perforin-1-like [K07818]
- 109966998: granzyme E-like [K01353; EC 3.4.21.79]
- 109962015: granzyme E-like [K01353; EC 3.4.21.79]
- 109962083: granzyme E-like [K01353; EC 3.4.21.79]
- 109962084: granzyme G-like [K01353; EC 3.4.21.79]
- 109966997: granzyme E-like [K01353; EC 3.4.21.79]
- 109957168: granzyme B-like [K01353; EC 3.4.21.79]
- 109964366: tubulin alpha chain-like [K07374]
- 109964367: tubulin alpha-4A chain [K07374]
- 109964369: tubulin alpha chain [K07374]
- 109960573: tubulin alpha chain-like [K07374]
- 109952579: tubulin alpha-1A chain-like [K07374]
- 109952595: tubulin alpha-1B chain-like [K07374]
- 109952596: tubulin alpha-1 chain-like [K07374]
- 109955658: tubulin alpha-1A chain-like [K07374]
- 109951220: tubulin alpha-1B chain isoform X1 [K07374]
- 109975055: tubulin alpha-1B chain-like [K07374]
- mcl1b (109968964): induced myeloid leukemia cell differentiation protein Mcl-1-like [K02539]
- actb1 (109973284): actin, cytoplasmic 2 [K05692]
- actb2 (109972432): actin, cytoplasmic 1 [K05692]
- sptan1 (109970871): spectrin alpha chain, non-erythrocytic 1 isoform X1 [K06114]
- 109958689: lamin-A-like isoform X1 [K12641]
- lmna (109974709): lamin [K12641]
- lmnb2 (109972203): lamin-B2 [K07611]
- lmnb1 (109970874): LOW QUALITY PROTEIN: lamin-B1 [K07611]
- lmnl3 (109974551): lamin-L(III)-like [K07611]
- parp1 (109954411): poly [ADP-ribose] polymerase 1 [K24070; EC 2.4.2.30]
- parp3 (109964443): LOW QUALITY PROTEIN: poly [ADP-ribose] polymerase 3 [K10798; EC 2.4.2.-]
- parp4 (109953045): poly [ADP-ribose] polymerase 4 isoform X1 [K10798; EC 2.4.2.-]
- parp2 (109951572): poly [ADP-ribose] polymerase 2 isoform X1 [K10798, K28005; EC 2.4.2.-, 2.4.2.30]
- dffa (109969931): DNA fragmentation factor subunit alpha isoform X1 [K02310]
- dffb (109967115): DNA fragmentation factor subunit beta [K02311; EC 3.-.-.-]
- endog (109957367): LOW QUALITY PROTEIN: endonuclease G, mitochondrial-like [K01173]
- aifm1 (109959575): apoptosis-inducing factor 1, mitochondrial [K04727; EC 1.-.-.-]
- ern2 (109968226): serine/threonine-protein kinase/endoribonuclease IRE1-like isoform X1 [K08852; EC 2.7.11.1, 3.1.26.-]
- ern1 (109971528): serine/threonine-protein kinase/endoribonuclease IRE1 [K08852; EC 2.7.11.1, 3.1.26.-]
- traf2a (109959637): TNF receptor-associated factor 2-like isoform X1 [K03173; EC 2.3.2.27]
- traf2b (109960623): TNF receptor-associated factor 2 [K03173; EC 2.3.2.27]
- 109969783: TNF receptor-associated factor 2-like [K03173; EC 2.3.2.27]
- 109956043: inositol 1,4,5-trisphosphate receptor type 1 isoform X1 [K04958]
- itpr1b (109956224): LOW QUALITY PROTEIN: inositol 1,4,5-trisphosphate receptor type 1-like [K04958]
- itpr2 (109970756): LOW QUALITY PROTEIN: inositol 1,4,5-trisphosphate receptor type 2 [K04959]
- itpr3 (109970976): inositol 1,4,5-trisphosphate receptor type 3 [K04960]
- capn1a (109961588): calpain-1 catalytic subunit-like isoform X1 [K01367; EC 3.4.22.52]
- capn1 (109971454): calpain-1 catalytic subunit-like [K01367; EC 3.4.22.52]
- 109971825: calpain-1 catalytic subunit-like [K01367; EC 3.4.22.52]
- 109973686: calpain-1 catalytic subunit-like [K01367; EC 3.4.22.52]
- 109960723: calpain-2 catalytic subunit-like [K03853; EC 3.4.22.53]
- capn2l (109971792): LOW QUALITY PROTEIN: calpain-2 catalytic subunit-like [K03853; EC 3.4.22.53]
- capn8 (109971799): LOW QUALITY PROTEIN: calpain-2 catalytic subunit-like [K03853; EC 3.4.22.53]
- 109971826: calpain-2 catalytic subunit-like [K03853; EC 3.4.22.53]
- eif2ak3 (109962460): eukaryotic translation initiation factor 2-alpha kinase 3 [K08860; EC 2.7.11.1]
- eif2s1b (109962271): eukaryotic translation initiation factor 2 subunit 1 isoform X1 [K03237]
- atf4a (109951619): cyclic AMP-dependent transcription factor ATF-4-like [K04374]
- atf4b (109972433): cyclic AMP-dependent transcription factor ATF-4-like [K04374]
- ddit3 (109965745): DNA damage-inducible transcript 3 protein [K04452]
- ctsbb (109953279): cathepsin B-like [K01363; EC 3.4.22.1]
- ctsba (109954568): cathepsin B [K01363; EC 3.4.22.1]
- ctsc (109971607): dipeptidyl peptidase 1 [K01275; EC 3.4.14.1]
- napsa (109972414): LOW QUALITY PROTEIN: cathepsin D-like [K01379; EC 3.4.23.5]
- ctsd (109971559): cathepsin D [K01379; EC 3.4.23.5]
- ctsf (109957609): cathepsin F-like [K01373; EC 3.4.22.41]
- ctsh (109967274): pro-cathepsin H [K01366; EC 3.4.22.16]
- 109968905: cathepsin K-like [K01371; EC 3.4.22.38]
- 109968961: cathepsin K-like [K01371; EC 3.4.22.38]
- cts12 (109962014): cathepsin L1-like [K01365; EC 3.4.22.15]
- ctsl.1 (109955134): cathepsin L1-like [K01365; EC 3.4.22.15]
- 109951416: cathepsin L1-like [K01365; EC 3.4.22.15]
- 109951423: cathepsin L1-like isoform X1 [K01365; EC 3.4.22.15]
- 109951424: cathepsin L1-like [K01365; EC 3.4.22.15]
- 109951139: cathepsin L1-like [K01365; EC 3.4.22.15]
- ctso (109964273): cathepsin O [K01374; EC 3.4.22.42]
- 109968960: cathepsin S-like [K01368; EC 3.4.22.27]
- ctsz (109956083): cathepsin Z [K08568; EC 3.4.18.1]
- 109955289: cathepsin Z-like [K08568; EC 3.4.18.1]
- 109972033: cathepsin Z-like [K08568; EC 3.4.18.1]
- birc2 (109959278): baculoviral IAP repeat-containing protein 2-like [K16060]
- xiap (109957605): LOW QUALITY PROTEIN: E3 ubiquitin-protein ligase XIAP [K04725; EC 2.3.2.27]
- 109955160: E3 ubiquitin-protein ligase XIAP-like [K04725; EC 2.3.2.27]
- birc5a (109969183): baculoviral IAP repeat-containing protein 5.2-like [K08731]
- birc5b (109971546): baculoviral IAP repeat-containing protein 5.1-like [K08731]
- bcl2l11 (109961081): bcl-2-like protein 11 isoform X1 [K16341]
- 109956293: LOW QUALITY PROTEIN: bcl-2-like protein 1 [K04570]
- bcl2l1 (109974129): LOW QUALITY PROTEIN: bcl-2-like protein 1 [K04570]
- bcl2b (109957760): apoptosis regulator Bcl-2-like [K02161]
- daxx (109970749): death domain-associated protein 6 [K02308]
- ripk1l (109957635): receptor-interacting serine/threonine-protein kinase 1 isoform X1 [K02861; EC 2.7.11.1]
- 109957408: disabled homolog 2-interacting protein-like [K19901]
- dab2ip (109971339): disabled homolog 2-interacting protein isoform X1 [K19901]
- 109954686: mitogen-activated protein kinase kinase kinase 5-like isoform X1 [K04426; EC 2.7.11.25]
- map3k5 (109962300): mitogen-activated protein kinase kinase kinase 5 [K04426; EC 2.7.11.25]
- mapk8a (109961054): mitogen-activated protein kinase 8 isoform X1 [K04440; EC 2.7.11.24]
- mapk9 (109973158): mitogen-activated protein kinase 9-like isoform X1 [K04440; EC 2.7.11.24]
- mapk8b (109969172): mitogen-activated protein kinase 8-like [K04440; EC 2.7.11.24]
- mapk10 (109972323): mitogen-activated protein kinase 10 [K04440; EC 2.7.11.24]
- badb (109965841): bcl2-associated agonist of cell death [K02158]
- jun (109952420): LOW QUALITY PROTEIN: transcription factor AP-1-like [K04448]
- jun (109970646): LOW QUALITY PROTEIN: transcription factor AP-1 [K04448]
- fosaa (109955143): proto-oncogene c-Fos-like isoform X1 [K04379]
- fosab (109969997): proto-oncogene c-Fos-like [K04379]
- 109970022: proto-oncogene c-Fos-like [K04379]
- tp53 (109951400): cellular tumor antigen p53 [K04451]
- map3k14a (109964259): mitogen-activated protein kinase kinase kinase 14-like isoform X1 [K04466; EC 2.7.11.25]
- map3k14b (109962735): uncharacterized protein LOC109962735 isoform X1 [K04466; EC 2.7.11.25]
- 109961044: inhibitor of nuclear factor kappa-B kinase subunit alpha-like isoform X1 [K04467; EC 2.7.11.10]
- kctd2 (109962729): BTB/POZ domain-containing protein KCTD2 isoform X1 [K04467; EC 2.7.11.10]
- ikbkb (109956664): inhibitor of nuclear factor kappa-B kinase subunit beta [K07209; EC 2.7.11.10]
- ikbkg (109969980): NF-kappa-B essential modulator-like isoform X1 [K07210]
- nfkbiab (109972831): NF-kappa-B inhibitor alpha [K04734]
- 109969835: NF-kappa-B inhibitor alpha-like [K04734]
- nfkb1 (109956744): LOW QUALITY PROTEIN: nuclear factor NF-kappa-B p105 subunit [K02580]
- rela (109969432): transcription factor p65 [K04735]
- ptpn13 (109972306): LOW QUALITY PROTEIN: tyrosine-protein phosphatase non-receptor type 13 [K02374]
- gadd45ga (109956503): growth arrest and DNA damage-inducible protein GADD45 gamma-like [K04402]
- 109952067: growth arrest and DNA damage-inducible protein GADD45 beta-like [K04402]
- gadd45b (109965191): growth arrest and DNA damage-inducible protein GADD45 beta [K04402]
- 109954145: growth arrest and DNA damage-inducible protein GADD45 gamma-like [K04402]
- gadd45aa (109969313): growth arrest and DNA damage-inducible protein GADD45 alpha isoform X1 [K04402]
- 109973653: growth arrest and DNA damage-inducible protein GADD45 gamma-like [K04402]
- 109973654: growth arrest and DNA damage-inducible protein GADD45 gamma-like [K04402]
- gadd45ab (109965752): growth arrest and DNA damage-inducible protein GADD45 alpha-like [K04402]
- atm (109960285): serine-protein kinase ATM [K04728; EC 2.7.11.1]
- pidd1 (109951160): leucine-rich repeats and death domain-containing protein [K10130]
- casp2 (109966150): caspase-2 isoform X1 [K02186; EC 3.4.22.55]
- ngfb (109974568): nerve growth factor-like [K02582]
- ngfa (109969589): nerve growth factor-like [K02582]
- ntrk1 (109965566): high affinity nerve growth factor receptor isoform X1 [K03176; EC 2.7.10.1]
- csf2rb (109972444): interleukin-3 receptor class 2 subunit beta-like isoform X1 [K04738]
- pik3cb (109951867): phosphatidylinositol 4,5-bisphosphate 3-kinase catalytic subunit beta isoform [K00922; EC 2.7.1.153]
- 109974067: phosphatidylinositol 4,5-bisphosphate 3-kinase catalytic subunit alpha isoform-like [K00922; EC 2.7.1.153]
- pik3ca (109969865): phosphatidylinositol 4,5-bisphosphate 3-kinase catalytic subunit alpha isoform isoform X1 [K00922; EC 2.7.1.153]
- pik3cd (109971552): phosphatidylinositol 4,5-bisphosphate 3-kinase catalytic subunit delta isoform isoform X1 [K00922; EC 2.7.1.153]
- 109957384: phosphatidylinositol 3-kinase regulatory subunit alpha-like isoform X1 [K02649]
- pik3r3b (109965201): phosphatidylinositol 3-kinase regulatory subunit gamma isoform X1 [K02649]
- pik3r2 (109969301): phosphatidylinositol 3-kinase regulatory subunit beta [K02649]
- pik3r1 (109969763): phosphatidylinositol 3-kinase regulatory subunit alpha isoform X1 [K02649]
- 109970672: phosphatidylinositol 3-kinase regulatory subunit gamma-like [K02649]
- 109966856: phosphatidylinositol 3-kinase regulatory subunit gamma-like isoform X1 [K02649]
- pdpk1b (109963581): 3-phosphoinositide-dependent protein kinase 1 isoform X1 [K06276; EC 2.7.11.1]
- akt3a (109962723): RAC-gamma serine/threonine-protein kinase isoform X1 [K04456; EC 2.7.11.1]
- akt2 (109960381): RAC-beta serine/threonine-protein kinase [K04456; EC 2.7.11.1]
- akt3b (109974815): RAC-gamma serine/threonine-protein kinase-like [K04456; EC 2.7.11.1]
- akt1 (109968350): RAC-alpha serine/threonine-protein kinase [K04456; EC 2.7.11.1]
- 109972703: RAC-beta serine/threonine-protein kinase-like [K04456; EC 2.7.11.1]
- hrasa (109970774): GTPase HRas [K02833]
- 109958833: GTPase HRas-like [K07827]
- kras (109970760): GTPase KRas isoform X1 [K07827]
- raf1a (109966113): RAF proto-oncogene serine/threonine-protein kinase isoform X1 [K04366; EC 2.7.11.1]
- map2k1 (109971216): dual specificity mitogen-activated protein kinase kinase 1 [K04368; EC 2.7.12.2]
- map2k2a (109974179): dual specificity mitogen-activated protein kinase kinase 2 [K04369; EC 2.7.12.2]
- 109967020: dual specificity mitogen-activated protein kinase kinase 2-like [K04369; EC 2.7.12.2]
- mapk3 (109958888): mitogen-activated protein kinase 1-like [K04371; EC 2.7.11.24]
- mapk1 (109951143): mitogen-activated protein kinase 1 [K04371; EC 2.7.11.24]

Compounds on the reference map, across all species:
Hydrogen peroxide; Calcium cation; Sphingosine; Phosphatidylinositol-3,4,5-trisphosphate

Related pathways:
- MAPK signaling pathway; Calcium signaling pathway; p53 signaling pathway; Protein processing in endoplasmic reticulum
